Glycine cleavage in Thermoplasma volcanium GSS1

Genome GCF_000011185.1 (Thermoplasmatota); 5 of 5 orthologous groups present.

- GcvP1, Glycine cleavage system protein P (pyridoxal-binding), N-terminal domain (COG0403; EC 1.4.4.2): TVG_RS01555 (WP_010916555.1, 434 aa)
- GcvP2, Glycine cleavage system protein P (pyridoxal-binding), C-terminal domain (COG1003; EC 1.4.4.2): TVG_RS01560 (WP_010916556.1, 472 aa)
- GcvT, Glycine cleavage system protein T (aminomethyltransferase) (COG0404; EC 2.1.2.10): TVG_RS00295 (WP_048054057.1, 359 aa)
- GcvH, Glycine cleavage system protein H (lipoate-binding) (COG0509): TVG_RS01510 (WP_010916546.1, 122 aa)
- Lpd, Dihydrolipoyl dehydrogenase (COG1249; EC 1.8.1.4): TVG_RS00515 (WP_010916355.1, 436 aa), TVG_RS01310 (WP_010916509.1, 471 aa), TVG_RS07400 (WP_010917644.1, 450 aa)
